Pathway: TGF-beta signaling pathway - Phodopus roborovskii (desert hamster)
KEGG pathway prob04350
Organism: Phodopus roborovskii (desert hamster) (Eukaryotes > Animals > Mammals > Rodents)
Projected from a reference pathway through KEGG orthologs, so not all of it need apply to this organism.
Class: Environmental Information Processing > Signal transduction

Interactions and regulation (reference wiring, genes placed by orthology)
- Key: -> activation, -| inhibition, => induced expression, =| repressed expression, --- binding, -+- dissociation, ..> indirect effect, -/- lost interaction, ... state change.
- Bmp2/Bmp4/Bmp6 -> Bmpr1a/Bmpr1b/Acvr1
- Bmpr1a/Bmpr1b/Acvr1 -> Smad1/Smad5/Smad9 (phosphorylation)
- Bmpr1a/Bmpr1b/Acvr1 --- Bmpr2/Acvr2a; the complex of Hjv + Neo1
- Inhbb -> Bmpr1a/Bmpr1b/Acvr1
- the complex of Smad4 + Smad1/Smad5/Smad9 => Hamp
- Fe3+ -> Tfrc
- Tfrc -> the complex of Tfr2 + Hfe
- the complex of Tfr2 + Hfe --- Hjv
- Neo1 --- Hjv
- Rgma/Rgmb --- Bmpr1a/Bmpr1b/Acvr1
- Smad1/Smad5/Smad9 -> Smad4
- Hfe --- Tfr2
- Grem1/Grem2 -| Bmp2 group (Bmp2, Bmp4, Bmp5, Bmp6, Bmp7, Gdf5, Gdf6, Amh, 127225306 [BMP8], 127225314 [BMP8], 127220025 [GDF7])
- Bmp2 group -> Bmpr2/Amhr2
- Nbl1 -| Bmp2 group
- Chrd -| Bmp2 group
- Bmp2/Bmp4 -> Bmpr1a/Bmpr1b/Acvr1
- Nog -| Bmp2 group
- Bambi -| Bmpr1a/Bmpr1b/Acvr1
- the complex of Smad4 + Smad1/Smad5/Smad9 => Id1 group (Id1, Id2, Id3, Id4, 127215304 [ID2])
- Mapk1/Mapk3/127216731 [ERK] -| Smad1/Smad5/Smad9; Smad2/Smad3
- Smad2/Smad3 -> Smad4
- Tmem53 -| Smad1/Smad5/Smad9
- Lemd3 -| Smad1/Smad5/Smad9; Smad2/Smad3
- Thbs1 -| Ltbp1
- Ltbp1 -| Tgfb1/Tgfb2/Tgfb3
- Tgfb1/Tgfb2/Tgfb3 -> Tgfbr2
- Tgfbr2 -> Rhoa/127213106 [RHOA]/127235572 [RHOA]; Ppp2r1b group (Ppp2r1b, Ppp2ca, Ppp2cb, 127215539 [PPP2R1], 127239066 [PPP2R1])
- Ppp2r1b group -> Rps6kb1/Rps6kb2 (dephosphorylation)
- Rhoa/127213106 [RHOA]/127235572 [RHOA] -> Rock1
- Dcn -| Tgfb1/Tgfb2/Tgfb3
- Ifng -> Smad6 (indirect effect)
- Smad6 -| Smad2/Smad3; Smad1/Smad5/Smad9
- Smad6 --- Smurf2/Smurf1
- Smurf2/Smurf1 -| the complex of Tgfbr2 + Tgfbr1
- Tnf -> Smad6 (indirect effect)
- Bambi -| Tgfbr1
- Tgfbr1 -> Smad2/Smad3 (phosphorylation)
- Zfyve16/Zfyve9 -+- Smad2/Smad3
- the complex of Smad4 + Smad2/Smad3 -> the complex of Tfdp1 + E2f5/E2f4 + Rbl1
- the complex of Tfdp1 + E2f5/E2f4 + Rbl1 =| Myc
- Myc -| Cdkn2b
- the complex of Skp1/127221031 [SKP1] + Cul1/127216131 [CUL1] + Rbx1 -| Smad2/Smad3
- Ski --- the complex of Ncor1 + Skil + Hdac2/Hdac1 + Sin3a
- the complex of Ski + Ncor1 + Skil + Hdac2/Hdac1 + Sin3a -| Smad4
- Fmod -| Tgfb1/Tgfb2/Tgfb3
- Emp3 --- Tgfbr2
- Lrrc32/Nrros/127226671 [NRROS] -> Tgfb1/Tgfb2/Tgfb3 (binding/association)
- Tgif1/Tgif2 -| Smad2/Smad3
- the complex of Sp1 + Crebbp/Ep300 => Cdkn2b
- Fst -| Inhba group (Inhba, Inhbb, Inhbc, Inhbe)
- Inhba group -> Acvr2a/Acvr2b
- Inhba group -| Tgfb1/Tgfb2/Tgfb3; Nodal
- Nodal -> Acvr2a/Acvr2b
- Igsf1 -| Acvr1/Acvr1b
- Acvr1/Acvr1b -> Smad2/Smad3 (phosphorylation)
- Bambi -| Acvr1/Acvr1b
- Acvr1b/Acvr1c -> Smad2/Smad3 (phosphorylation)
- the complex of Smad4 + Smad2/Smad3 => Pitx2

Genes
- Skp1 (127219311): S-phase kinase-associated protein 1 [K03094]
- 127221031: S-phase kinase-associated protein 1 [K03094]
- Tnf (127224347): tumor necrosis factor [K03156]
- Cul1 (127214339): cullin 1 [K03347]
- 127216131: cullin 1 [K03347]
- 127215539: serine/threonine-protein phosphatase 2A regulatory subunit A [K03456]
- Ppp2r1b (127231727): serine/threonine-protein phosphatase 2A 65 kDa regulatory subunit A beta isoform [K03456]
- 127239066: serine/threonine-protein phosphatase 2A regulatory subunit A [K03456]
- Rbx1 (127225828): E3 ubiquitin-protein ligase RBX1 [K03868; EC 2.3.2.32]
- 127216731: mitogen-activated protein kinase 1 [K04371; EC 2.7.11.24]
- Mapk1 (127226948): mitogen-activated protein kinase 1 [K04371; EC 2.7.11.24]
- Mapk3 (127228340): mitogen-activated protein kinase 3 isoform X1 [K04371; EC 2.7.11.24]
- Myc (127235215): myc proto-oncogene protein [K04377]
- Ppp2ca (127219312): serine/threonine-protein phosphatase 2A catalytic subunit alpha isoform [K04382; EC 3.1.3.16]
- Ppp2cb (127220412): serine/threonine-protein phosphatase 2A catalytic subunit beta isoform [K04382; EC 3.1.3.16]
- Tgfbr2 (127234956): TGF-beta receptor type-2 isoform X1 [K04388; EC 2.7.11.30]
- Crebbp (127219616): CREB-binding protein isoform X1 [K04498; EC 2.3.1.48]
- Ep300 (127225831): histone acetyltransferase p300 isoform X1 [K04498; EC 2.3.1.48]
- Smad2 (127234906): mothers against decapentaplegic homolog 2 [K04500]
- Smad4 (127234354): mothers against decapentaplegic homolog 4 [K04501]
- 127213106: Ras homolog gene family, member A [K04513]
- 127235572: Ras homolog gene family, member A [K04513]
- Rhoa (127236589): transforming protein RhoA [K04513]
- Rock1 (127234920): rho-associated protein kinase 1 isoform X1 [K04514; EC 2.7.11.39]
- Ncor1 (127219150): nuclear receptor co-repressor 1 [K04650]
- Chrd (127226977): chordin [K04657]
- Nog (127229439): noggin [K04658]
- Dcn (127237920): decorin [K04660]
- Fst (127221164): follistatin [K04661]
- Bmp4 (127216408): bone morphogenetic protein 4 [K04662]
- Bmp5 (127231989): bone morphogenetic protein 5 [K04663]
- Gdf5 (127225022): growth differentiation factor 5 [K04664]
- Amh (127216600): anti-mullerian hormone [K04665]
- Nodal (127224035): nodal [K04666]
- Inhba (127229749): inhibin beta A chain [K04667]
- Acvr2a (127222541): activin receptor type-2A isoform X1 [K04670; EC 2.7.11.30]
- Bmpr2 (127226346): bone morphogenetic protein receptor type-2 isoform X1 [K04671; EC 2.7.11.30]
- Amhr2 (127226153): anti-Muellerian hormone type-2 receptor [K04672; EC 2.7.11.30]
- Bmpr1a (127238272): bone morphogenetic protein receptor type-1A [K04673; EC 2.7.11.30]
- Tgfbr1 (127224670): TGF-beta receptor type-1 isoform X1 [K04674; EC 2.7.11.30]
- Acvr1 (127222501): activin receptor type-1 [K04675; EC 2.7.11.30]
- Smad1 (127237541): mothers against decapentaplegic homolog 1 [K04676]
- Smad6 (127231870): mothers against decapentaplegic homolog 6 [K04677]
- Smurf2 (127218217): E3 ubiquitin-protein ligase SMURF2 [K04678; EC 2.3.2.26]
- Smurf1 (127237278): E3 ubiquitin-protein ligase SMURF1 isoform X1 [K04678; EC 2.3.2.26]
- Zfyve16 (127221066): MAD, mothers against decapentaplegic interacting protein [K04679]
- Zfyve9 (127225142): MAD, mothers against decapentaplegic interacting protein [K04679]
- Id1 (127228597): DNA-binding protein inhibitor ID1 [K04680]
- Rbl1 (127224613): retinoblastoma-like protein 1 [K04681]
- E2f5 (127231309): transcription factor E2F4/5 [K04682]
- E2f4 (127234410): transcription factor E2F4/5 [K04682]
- Tfdp1 (127220271): transcription factor Dp-1 [K04683]
- Sp1 (127226146): transcription factor Sp1 [K04684]
- Cdkn2b (127224937): cyclin-dependent kinase inhibitor 2B [K04685]
- Pitx2 (127223043): paired-like homeodomain transcription factor 2 [K04686]
- Ifng (127215720): interferon gamma [K04687]
- Rps6kb1 (127224001): ribosomal protein S6 kinase beta-1 isoform X1 [K04688; EC 2.7.11.1]
- Rps6kb2 (127228636): ribosomal protein S6 kinase beta-2 [K04688; EC 2.7.11.1]
- Hdac2 (127215145): histone deacetylase 2 [K06067; EC 3.5.1.98]
- Hdac1 (127225404): histone deacetylase 1 [K06067; EC 3.5.1.98]
- Tfrc (127227077): transferrin receptor protein 1 [K06503]
- Neo1 (127231821): neogenin [K06766]
- Fbn1 (127221522): fibrillin 1 [K06825]
- Rgmb (127237723): RGM domain family member B [K06847]
- Fmod (127236419): fibromodulin [K08121]
- Bambi (127237382): BMP and activin membrane-bound inhibitor [K10162]
- Sin3a (127231787): paired amphipathic helix protein Sin3a [K11644]
- Tgfb1 (127238425): transforming growth factor beta-1 proprotein [K13375]
- Tgfb2 (127223750): transforming growth factor beta-2 proprotein isoform X1 [K13376]
- Tgfb3 (127230997): transforming growth factor beta-3 [K13377]
- Acvr1b (127226096): activin receptor type-1B [K13567; EC 2.7.11.30]
- Acvr1c (127222503): activin receptor type-1C isoform X1 [K13568; EC 2.7.11.30]
- Bmpr1b (127229401): bone morphogenetic protein receptor type-1B [K13578; EC 2.7.11.30]
- Acvr2b (127235130): activin receptor type-2B [K13596; EC 2.7.11.30]
- Bmp6 (127229324): bone morphogenetic protein 6 [K16620]
- Bmp7 (127222825): bone morphogenetic protein 7 [K16621]
- 127225306: bone morphogenetic protein 8B [K16622]
- 127225314: bone morphogenetic protein 8A [K16622]
- Smad5 (127229156): mothers against decapentaplegic homolog 5 [K16790]
- Smad9 (127216330): mothers against decapentaplegic homolog 9 [K16791]
- Thbs1 (127221659): thrombospondin 1 [K16857]
- 127215304: DNA-binding protein inhibitor ID2 [K17693]
- Id2 (127237613): DNA-binding protein inhibitor ID2 [K17693]
- Id3 (127213289): DNA-binding protein inhibitor ID3 [K17694]
- Id4 (127229268): DNA-binding protein inhibitor ID4 [K17695]
- Skil (127223352): Ski-like protein [K18499]
- Tgif1 (127226781): homeobox protein TGIF1 [K19383]
- Lemd3 (127215708): inner nuclear membrane protein Man1 [K19410]
- Tgif2 (127224732): homeobox protein TGIF2 [K19553]
- Nbl1 (127213179): neuroblastoma suppressor of tumorigenicity 1 [K19558]
- Ltbp1 (127220135): latent transforming growth factor beta binding protein 1 [K19559]
- Gdf6 (127233399): growth differentiation factor 6 [K20012]
- 127220025: growth differentiation factor 7 [K20013]
- Bmp2 (127221395): bone morphogenetic protein 2 [K21283]
- Inhbb (127236358): inhibin beta B chain [K22687]
- Inhbc (127215850): inhibin beta C chain [K22688]
- Inhbe (127215851): inhibin beta E chain [K22689]
- Rgma (127238069): repulsive guidance molecule A [K23096]
- Hjv (127232786): hemojuvelin [K23100]
- Hamp (127238661): hepcidin [K23106]
- Grem1 (127221777): gremlin [K23318]
- Grem2 (127223650): gremlin [K23318]
- Thsd4 (127231846): thrombospondin type-1 domain-containing protein 4 [K23377]
- Smad3 (127231871): mothers against decapentaplegic homolog 3 [K23605]
- Tfr2 (127237191): transferrin receptor protein 2 [K23910]
- Igsf1 (127218028): immunoglobulin superfamily member 1 [K26168]
- Emp3 (127213879): epithelial membrane protein 3 [K26257]
- Lrrc32 (127227934): transforming growth factor beta activator LRRC32 [K26316]
- 127226671: transforming growth factor beta activator LRRC33 [K26317]
- Nrros (127227070): transforming growth factor beta activator LRRC33 [K26317]
- Ski (127213559): Ski oncogene [K26503]
- Hfe (127229459): hereditary hemochromatosis protein [K26535]
- Tmem53 (127225223): transmembrane protein 53 [K28359]
